Organism: Punica granatum. Proteins placed by automatic annotation (unreviewed entries).

Member: molybdopterin synthase (EC 2.8.1.12). Genes: LOC116210937 (A0A218W8B5), CRG98_021867 (A0A2I0JPI6)
  2 [molybdopterin-synthase sulfur-carrier protein]-C-terminal-Gly-aminoethanethioate + cyclic pyranopterin phosphate + H2O = molybdopterin + 2 [molybdopterin-synthase sulfur-carrier protein]-C-terminal Gly-Gly + 2 H(+) [RHEA:26333]
Member: molybdopterin molybdotransferase (EC 2.10.1.1); molybdopterin adenylyltransferase (EC 2.7.7.75). Genes: CRG98_006250 (A0A2I0KXW3), LOC116211211 (A0A6P8E7M9)
  adenylyl-molybdopterin + molybdate = Mo-molybdopterin + AMP + H(+) [RHEA:35047]
  molybdopterin + ATP + H(+) = adenylyl-molybdopterin + diphosphate [RHEA:31331]
Member: molybdopterin-synthase adenylyltransferase (EC 2.7.7.80); molybdopterin synthase sulfurtransferase (EC 2.8.1.11). Genes: MOCS3 (CDL15_Pgr012118, A0A218XM71)
  [molybdopterin-synthase sulfur-carrier protein]-C-terminal Gly-Gly + ATP + H(+) = [molybdopterin-synthase sulfur-carrier protein]-C-terminal Gly-Gly-AMP + diphosphate [RHEA:43616]
  [molybdopterin-synthase sulfur-carrier protein]-C-terminal Gly-Gly-AMP + S-sulfanyl-L-cysteinyl-[cysteine desulfurase] + AH2 = [molybdopterin-synthase sulfur-carrier protein]-C-terminal-Gly-aminoethanethioate + L-cysteinyl-[cysteine desulfurase] + A + AMP + 2 H(+) [RHEA:48612]
Member: GTP 3',8-cyclase (EC 4.1.99.22). Genes: LOC116214157 (A0A6P8EFT6)
  GTP + AH2 + S-adenosyl-L-methionine = (8S)-3',8-cyclo-7,8-dihydroguanosine 5'-triphosphate + 5'-deoxyadenosine + L-methionine + A + H(+) [RHEA:49576]
Member: cyclic pyranopterin monophosphate synthase (EC 4.6.1.17). Genes: CRG98_040662 (A0A2I0I4P4), LOC116193511 (A0A6P8C5V8)
  (8S)-3',8-cyclo-7,8-dihydroguanosine 5'-triphosphate = cyclic pyranopterin phosphate + diphosphate [RHEA:49580]
Member: cyclic pyranopterin monophosphate synthase (EC 4.6.1.17); GTP 3',8-cyclase (EC 4.1.99.22). Genes: LOC116214157 (A0A218W436), CRG98_022045 (A0A2I0JMR3)
  (8S)-3',8-cyclo-7,8-dihydroguanosine 5'-triphosphate = cyclic pyranopterin phosphate + diphosphate [RHEA:49580]
  GTP + AH2 + S-adenosyl-L-methionine = (8S)-3',8-cyclo-7,8-dihydroguanosine 5'-triphosphate + 5'-deoxyadenosine + L-methionine + A + H(+) [RHEA:49576]
Other members. Genes: CRG98_009104 (A0A2I0KQ82), LOC116215824 (A0A6P8EBR7), LOC116214207 (A0A6P8EF04)

Pathway: molybdopterin biosynthesis (cofactor biosynthesis) in Punica granatum.
